Organism: Zea mays Oh7B
Source: MaizeGDB_E2P2_Oh7B E2P2 pathway table (computationally predicted pathway/genome database)

Reaction steps:
1. pyruvate + L-glutamate <=> L-alanine + 2-oxoglutarate (EC 2.6.1.2)
   enzyme: alanine transaminase, encoded by Zm00038ab029140, Zm00038ab049800, Zm00038ab087270, Zm00038ab111700, Zm00038ab120730, Zm00038ab162420, Zm00038ab227860, Zm00038ab227870, Zm00038ab305240, Zm00038ab321290, Zm00038ab335140, Zm00038ab372850, Zm00038ab416780
   follows step 3
2. L-alanine => L-alanine [out]
   no enzyme is linked to this step in the database
3. 2-oxoglutarate + L-alanine <=> L-glutamate + pyruvate (EC 2.6.1.2)
   enzyme: alanine transaminase, encoded by Zm00038ab029140, Zm00038ab049800, Zm00038ab087270, Zm00038ab111700, Zm00038ab120730, Zm00038ab162420, Zm00038ab227860, Zm00038ab227870, Zm00038ab305240, Zm00038ab321290, Zm00038ab335140, Zm00038ab372850, Zm00038ab416780
   follows step 1
4. pyruvate + phosphate + ATP <=> H+ + phosphoenolpyruvate + AMP + diphosphate (EC 2.7.9.1)
   enzyme: pyruvate, phosphate dikinase, encoded by Zm00038ab294350, Zm00038ab294360, Zm00038ab357900
5. phosphoenolpyruvate => phosphoenolpyruvate [out]
   no enzyme is linked to this step in the database
6. phosphoenolpyruvate + hydrogen carbonate => phosphate + oxaloacetate (EC 4.1.1.31)
   enzyme: phosphoenolpyruvate carboxylase, encoded by Zm00038ab129110, Zm00038ab208050, Zm00038ab243440, Zm00038ab279500, Zm00038ab316770, Zm00038ab361080, Zm00038ab379230, Zm00038ab399790, Zm00038ab429800, Zm00038ab439380
   follows step 4
7. oxaloacetate + L-glutamate <=> L-aspartate + 2-oxoglutarate (EC 2.6.1.1)
   enzyme: aspartate transaminase, encoded by Zm00038ab149110, Zm00038ab152670, Zm00038ab155180, Zm00038ab243680, Zm00038ab263050, Zm00038ab356810
   follows step 9
8. L-aspartate => L-aspartate [out]
   no enzyme is linked to this step in the database
9. L-aspartate + 2-oxoglutarate <=> L-glutamate + oxaloacetate (EC 2.6.1.1)
   enzyme: aspartate transaminase, encoded by Zm00038ab149110, Zm00038ab152670, Zm00038ab155180, Zm00038ab243680, Zm00038ab263050, Zm00038ab356810
   follows step 7
10. H+ + NADPH + oxaloacetate <=> (S)-malate + NADP+ (EC 1.1.1.82)
   enzyme: malate dehydrogenase (NADP(+)), encoded by Zm00038ab040060
   follows step 6
11. (S)-malate => (S)-malate [out]
   no enzyme is linked to this step in the database
12. (S)-malate + NADP+ => pyruvate + CO2 + NADPH (EC 1.1.1.40)
   enzyme: malate dehydrogenase (oxaloacetate-decarboxylating) (NADP(+)), encoded by Zm00038ab040060, Zm00038ab123840, Zm00038ab157580, Zm00038ab166720, Zm00038ab202350, Zm00038ab290060, Zm00038ab292400, Zm00038ab292410, Zm00038ab293170, Zm00038ab358130, Zm00038ab379710
   follows step 10
13. oxaloacetate + ATP <=> CO2 + phosphoenolpyruvate + ADP (EC 4.1.1.49)
   enzyme: phosphoenolpyruvate carboxykinase (ATP), encoded by Zm00038ab011560, Zm00038ab125800, Zm00038ab263520, Zm00038ab349840, Zm00038ab363510, Zm00038ab415210, Zm00038ab440340
   follows step 9, 6
14. CO2 + H2O <=> hydrogen carbonate + H+ (EC 4.2.1.1)
   enzyme: carbonic anhydrase, encoded by Zm00038ab039050, Zm00038ab039060, Zm00038ab085470, Zm00038ab095150, Zm00038ab102550, Zm00038ab103220, Zm00038ab161920, Zm00038ab161950, Zm00038ab178910, Zm00038ab200130, Zm00038ab323020, Zm00038ab405110
   follows step 12

Genes (62): Zm00038ab029140, Zm00038ab049800, Zm00038ab087270, Zm00038ab111700, Zm00038ab120730, Zm00038ab162420, Zm00038ab227860, Zm00038ab227870, Zm00038ab305240, Zm00038ab321290, Zm00038ab335140, Zm00038ab372850, Zm00038ab416780, Zm00038ab294350, Zm00038ab294360, Zm00038ab357900, Zm00038ab129110, Zm00038ab208050, Zm00038ab243440, Zm00038ab279500, Zm00038ab316770, Zm00038ab361080, Zm00038ab379230, Zm00038ab399790, Zm00038ab429800, Zm00038ab439380, Zm00038ab149110, Zm00038ab152670, Zm00038ab155180, Zm00038ab243680, Zm00038ab263050, Zm00038ab356810, Zm00038ab040060, Zm00038ab123840, Zm00038ab157580, Zm00038ab166720, Zm00038ab202350, Zm00038ab290060, Zm00038ab292400, Zm00038ab292410, Zm00038ab293170, Zm00038ab358130, Zm00038ab379710, Zm00038ab011560, Zm00038ab125800, Zm00038ab263520, Zm00038ab349840, Zm00038ab363510, Zm00038ab415210, Zm00038ab440340, Zm00038ab039050, Zm00038ab039060, Zm00038ab085470, Zm00038ab095150, Zm00038ab102550, Zm00038ab103220, Zm00038ab161920, Zm00038ab161950, Zm00038ab178910, Zm00038ab200130, Zm00038ab323020, Zm00038ab405110

Pathway name: C4 photosynthetic carbon assimilation cycle, PEPCK type

Identifier: PWY-7117
Synonyms: C4 photosynthesis, PEPCK type
Pathway class: Photosynthesis
Expected taxonomic range: Magnoliopsida; Poaceae
Expected taxonomic range: Poaceae
References: PMID 17337522, 8215437, 20188622

Summary (from the reference record of this pathway):
RUBISCO (ribulose bisphosphate carboxylase/oxygenase) has both carboxylase (photosynthetic CO2 fixation) and oxygenase (photorespiration) activities. The carboxylase activity requires high CO2/O2 ratio to fix CO2, whereas the oxygenase activity acts at a decreased CO2/O2 ratio. At the time when RUBISCO first evolved, atmospheric CO2 concentration was very high and favored its carboxylase activity. However, later in evolution, atmospheric O2 began to rise and RUBISCO's oxygenase activity increased while carboxylase activity decreased. At current CO2 levels, photorespiration can reduce photosynthesis by more than 40%. C4 plants have evolved to respond to lowered CO2 level. The C4 photosynthetic carbon assimilation cycle depends on a specific Kranz anatomy to transport CO2 from the mesophyll cells to bundle sheath cells via C4 acids. Once inside the bundle sheath cells, CO2 is released from the C4 acids and thus generates a much higher concentration of CO2 to achieve a suppression of photorespiration and maximization of photosynthesis. There are at least three variations of the C4 photosynthetic carbon assimilation cycle in plants, namely the NADP-ME, NAD-ME, or PEPCK type. The major difference between the NADP- and NAD-ME types is the cosubstrate (NADP v.s. NAD) used by the malic enzyme that releases CO2 from malate. The PEPCK type employs a phosphoenolpyruvate carboxykinase to release CO2 from the C4 acid oxaloacetate (OAA). Depicted here is the PEPCK (phosphoenolpyruvate carboxykinase) variant. Note that the pathway spans two cell types, mesophyll and bundle sheath. The initial CO2 fixation occurs in the mesophyll cells in the form of OAA which is subsequently converted to aspartate. Aspartate enters the bundle sheath cells and is converted to back to OAA. Inside the bundle sheathe cells CO2 is released from OAA by PEPCK. Pyruvate reenters the mesophyll cells and replenishes phosphoenolpyruvate. While not all OAAs initially formed in the mesophyll cells following carbon fixation are converted to aspartate. Some are converted to malate. Malate enters the bundle sheath cells and releases CO2 by a malic enzyme, similar to the NAD-ME C4 pathway. The major reason for a NAD-ME portion of C4 pathway in the PEPCK type is to provide NADH in the bundle sheath cells [PMID 20188622]. NADH can be used for the production of ATP that is required to drive the PEPCK reaction.
